Pathway: Selenocompound metabolism - Lactobacillus gallinarum
KEGG pathway lgl00450
Organism: Lactobacillus gallinarum (Prokaryotes > Bacteria > Bacilli > Lactobacillus)
Genes are placed on KEGG's reference pathway by orthology. The organism may not use every step.
Class: Metabolism > Metabolism of other amino acids

[Reactions]
- L-Selenocysteine => L-Alanine + Hydrogen selenide. L-Selenocysteine + Reduced acceptor <=> Hydrogen selenide + L-Alanine + Acceptor (R03599, EC 4.4.1.16). Catalysed by cysteine desulfurase / selenocysteine lyase: AO203_05715.
- L-Selenocystathionine => Selenohomocysteine. L-Selenocystathionine + H2O <=> Selenohomocysteine + Ammonia + Pyruvate (R04941, EC 4.4.1.13). Catalysed by cysteine-S-conjugate beta-lyase: AO203_04580.
- Selenohomocysteine => L-Selenomethionine. Selenohomocysteine + 5-Methyltetrahydropteroyltri-L-glutamate <=> L-Selenomethionine + Tetrahydropteroyltri-L-glutamate (R09365, EC 2.1.1.14). Catalysed by 5-methyltetrahydropteroyltriglutamate--homocysteine methyltransferase: AO203_04740.
- L-Selenomethionine => Selenomethionyl-tRNA(Met). ATP + L-Selenomethionine + tRNA(Met) <=> AMP + Diphosphate + Selenomethionyl-tRNA(Met) (R04773, EC 6.1.1.10). Catalysed by methionyl-tRNA synthetase: AO203_01870.
- Selenite => Hydrogen selenide. Hydrogen selenide + 3 NADP+ + 3 H2O <=> Selenite + 3 NADPH + 5 H+ (R03596, EC 1.8.1.9). Catalysed by thioredoxin reductase (NADPH): AO203_00320.
- Methylselenic acid => Methaneselenol. 2 NADPH + 2 H+ + Methylselenic acid <=> 2 NADP+ + 2 H2O + Methaneselenol (R09372, EC 1.8.1.9). Catalysed by thioredoxin reductase (NADPH): AO203_00320.
